Pathway: Peroxisome - Thermoanaerobacter pseudethanolicus
KEGG pathway tpd04146
Organism: Thermoanaerobacter pseudethanolicus (Prokaryotes > Bacteria > Clostridia > Thermoanaerobacter)
Derived from the reference map by orthology, which does not show that the pathway is active here.
Class: Cellular Processes > Transport and catabolism

Peroxisomes are essential organelles that play a key role in redox signalling and lipid homeostasis. They contribute to many crucial metabolic processes such as fatty acid oxidation, biosynthesis of ether lipids and free radical detoxification. The biogenesis of peroxisomes starts with the early peroxins PEX3, PEX16 and PEX19 and proceeds via several steps. The import of membrane proteins into peroxisomes needs PEX19 for recognition, targeting and insertion via docking at PEX3. Matrix proteins in the cytosol are recognized by peroxisomal targeting signals (PTS) and transported to the docking complex at the peroxisomal membrane. Peroxisomes' deficiencies lead to severe and often fatal inherited peroxisomal disorders (PD). PDs are usually classified in two groups. The first group is disorders of peroxisome biogenesis which include Zellweger syndrome, and the second group is single peroxisomal enzyme deficiencies.

## Genes
* Teth39_0579: AMP-dependent synthetase and ligase [K01897; EC 6.2.1.3]
* Teth39_1882: isocitrate dehydrogenase, NADP-dependent [K00031; EC 1.1.1.42]
